Organism: Paracidovorax wautersii. Proteins placed by automatic annotation (unreviewed entries).

Member: 4-hydroxybenzoate polyprenyltransferase (EC 2.5.1.39). Genes: ubiA (SAMN04489711_11531, A0A1I2GIB4)
  all-trans-octaprenyl diphosphate + 4-hydroxybenzoate = 4-hydroxy-3-(all-trans-octaprenyl)benzoate + diphosphate [RHEA:27782]
Member: 2-methoxy-6-polyprenyl-1,4-benzoquinol methylase (EC 2.1.1.201); demethylmenaquinone methyltransferase (EC 2.1.1.163). Genes: ubiE (SAMN04489711_114145, A0A1I2GE38)
  a 2-methoxy-6-(all-trans-polyprenyl)benzene-1,4-diol + S-adenosyl-L-methionine = a 5-methoxy-2-methyl-3-(all-trans-polyprenyl)benzene-1,4-diol + S-adenosyl-L-homocysteine + H(+) [RHEA:28286]
  a 2-demethylmenaquinol + S-adenosyl-L-methionine = a menaquinol + S-adenosyl-L-homocysteine + H(+) [RHEA:42640]
Member: 3-demethylubiquinol 3-O-methyltransferase (EC 2.1.1.64); 2-polyprenyl-6-hydroxyphenol methylase (EC 2.1.1.222). Genes: ubiG (SAMN04489711_101169, A0A1I1ZJB0)
  a 3-demethylubiquinol + S-adenosyl-L-methionine = a ubiquinol + S-adenosyl-L-homocysteine + H(+) [RHEA:44380]
  a 3-(all-trans-polyprenyl)benzene-1,2-diol + S-adenosyl-L-methionine = a 2-methoxy-6-(all-trans-polyprenyl)phenol + S-adenosyl-L-homocysteine + H(+) [RHEA:31411]
Member: 3-demethoxyubiquinol 3-hydroxylase (EC 1.14.99.60). Genes: coq7 (SAMN04489711_11241, A0A1I2FUJ5)
  a 5-methoxy-2-methyl-3-(all-trans-polyprenyl)benzene-1,4-diol + AH2 + O2 = a 3-demethylubiquinol + A + H2O [RHEA:50908]
Other members. Genes: SAMN04489711_102283 (A0A1I2AX30), SAMN04489711_11312 (A0A1I2G2L3), ubiB (SAMN04489711_114142, A0A1I2GFH8)

Pathway: ubiquinone biosynthesis (cofactor biosynthesis) in Paracidovorax wautersii.
